RNA biosynthesis > RNA polymerase III-dependent transcription > regulatory protein (MAF1)
Panicum hallii, MapMan bin assignment (PLAZA 5.0)

Identifier: 15.4.7
Parent bin: RNA biosynthesis > RNA polymerase III-dependent transcription

Genes assigned to this bin (1):
- Pahal.1G292500
